Glutathione metabolism in Paenibacillus montanisoli

Class: Sulfur metabolism. Proteins placed by automatic annotation (unreviewed entries).

Member: glutathione gamma-glutamate hydrolase (EC 3.4.19.13); gamma-glutamyltransferase (EC 2.3.2.2). Genes: ggt (DL346_04790, A0A328U4Q4)
  an S-substituted glutathione + H2O = an S-substituted L-cysteinylglycine + L-glutamate [RHEA:59468]
  glutathione + H2O = L-cysteinylglycine + L-glutamate [RHEA:28807]
  an N-terminal (5-L-glutamyl)-[peptide] + an alpha-amino acid = 5-L-glutamyl amino acid + an N-terminal L-alpha-aminoacyl-[peptide] [RHEA:23904]
